microRNA family: miR-138-5p (seed GCUGGUG)
Species: Macaca mulatta
Database: TargetScanHuman 8.0
Description: Members: mml-miR-138-5p AGCUGGUGUUGUGAAUCAGGCCG
Method: default predictions from seed matches in 3' UTRs; a lower score predicts stronger repression; sites lie in this species' sequence aligned to the human 3' UTR, and genes are matched by the human symbol

Cumulative weighted context++ score -0.4 or lower (211):
DAAM2, THRAP3, LYPLA1, CARHSP1, SEH1L, SLX4, EFNB3, ZFAT, YPEL4, PWWP2A, KANK1, SAMD12, PDE3A, FOXC1, CCDC186, NXN, CLN5, ZNF584, TIPARP, VSTM2L, INA, GTPBP1, ADGRL1, TUBB6, ARHGEF3,
BTG1, CCDC85C, LIN52, BNIP3L, PPARD, NINJ1, UIMC1, TMEM37, SNCB, TAF10, LENG8, CLNS1A, SYS1, DCP1A, INO80, RALY, SLC17A7, PLXNB2, GATAD2A, KLF11, JAZF1, TNFSF4, GNG2, RMND5A, CHST10,
THRB, ZBTB47, SIX5, ANO10, SOX4, SOX12, THAP11, SLC16A2, CLIP1, ANKRD54, C12orf43, MCU, WWC1, RPUSD1, ZNF444, XPR1, TMEM198, NEUROD1, TCF3, ZNF704, PABPC1L2B, NFIA, RDH8, RPRD1B, NFIB,
ATP11C, ZNF354C, PSMF1, AGO1, ST3GAL6, LZTS3, SLC36A2, KLHL18, VIM, RELA, DUSP16, WNK2, IGLON5, PPIP5K1, PXK, ST6GALNAC4, SYT13, APOL4, ZNF385A, PDIK1L, HOXA13, CAMK2N1, BLTP3A, SHANK2, SRRM4,
C4H6orf47, AMMECR1, PER2, CLCN2, SULF2, POLR1G, NSFL1C, LZTS1, RTN4RL2, FOXP4, PIP4K2C, SORBS2, ZCCHC14, FAM169A, NSMF, UPF2, EN2, MANEAL, SENP1, RHBDD1, GPIHBP1, HK1, CALN1, PTPN11, PPARGC1A,
NETO1, KBTBD4, NPPC, FEM1C, SH2B3, ARRDC3, ZNF275, CLVS1, DCUN1D4, TBL1X, ZFP36L2, RP11-181C3.1, TCF4, RABL2B, DAPK2, ERI1, EBPL, RARA, EIF4EBP1, FSD1, VWC2L, TMEM184A, HAP1, ARHGAP42, MAP3K11,
SLC10A7, ANK1, EIF4EBP2, MLLT6, PRSS46, CLK3, DNAJB6, SH3GL2, RPS6KA1, RNF24, FNDC8, CINP, KDELR2, TTLL12, MON2, NFIX, MIEF2, PRRT4, TMTC4, TP53INP2, HRK, KDM5A, PLLP, SIRT1, ADGRA2,
ANKRD13B, PDE7B, KNTC1, STOX2, MOCS1, H3F3B, AFF3, RHOC, EPHA8, PAX5, USP10, L3MBTL3, SLC35F1, ADCYAP1R1, EID1, MBTPS2, CNOT8, NKAIN1, EZH2, KLF12, BCKDK, DESI2, PTP4A1, KMT5B, CASP3,
CELF5, ATG4A, SIGLECL1, CYP3A5, RCAN2, SNCAIP, FERMT2, MACF1, ATG9B, RIMS2, BAZ1B

Score from -0.4 to -0.2 (270):
MFAP3, IP6K1, ZBTB44, GPRIN3, GLCCI1, SFSWAP, CDK6, PHOX2B, KIAA0930, GBX2, H6PD, RTL6, HNRNPUL1, TET2, RBBP4, ZFPM2, SNAP25, PHKG2, PEG10, PSME3, MCTP1, PAPPA, SOBP, PLCH2, APPBP2,
UBE2V1, RAB3GAP1, DTX1, NEBL, CCNYL1, SCN1B, SYNGR3, SLC23A2, CLOCK, DLST, SLC22A23, ZMYND11, NBR1, OTUD3, ARL5B, APH1A, RB1CC1, RELCH, PEDS1, GAB2, SLC6A17, RNF38, SLC20A1, PCMTD1, RNF222,
CD2AP, ING1, MBTD1, TCEAL3, MYEF2, TMOD2, ZBTB4, C15orf38, DEK, PLAGL2, TRPC7, ST6GALNAC5, WEE1, USP39, PDAP1, IQSEC1, SEZ6L2, PTK2, HOXD11, FAM222B, ZBTB8A, PDP1, VAPB, AGO4, FLNB,
WNT9A, NRG2, JOSD1, PLEKHM1, PPFIA4, NOP2, SCN3B, TMEM189-UBE2V1, PCGF3, LHFPL3, TULP4, ITM2C, GNAI2, TERF2, SMAP2, PPP6R3, LMAN1, HIF1AN, PAQR3, HIF1A, GPR158, PCLO, MAPKBP1, ZNF609, TCEAL5,
ZRANB1, MIER3, BAG1, SDC3, GALNTL6, PARP8, TCF7L1, RRM1, CCNE1, KCNK3, EIF3J, RALGPS1, SYAP1, ZNF703, NBEA, MTCL2, SFXN2, IGF2BP1, AKAP11, STXBP5, RHBDL3, CDK8, SLC4A8, ZNF74, TOM1L2,
MSI1, FBXO10, TMEM38B, VEZF1, SLC39A9, SGTA, HMGXB4, HSPA4L, LRATD1, UNC5D, ELF2, SLC30A1, BAZ2B, PLEKHO2, FOXK1, FPGS, DACH1, TP53BP2, DGKE, TNIK, ADRA2A, NKAPD1, NAPG, LEPROT, HS6ST3,
SH3GL1, ATCAY, NEXMIF, XRN1, KMT2C, VANGL1, GRB7, E2F3, TOM1, SLC6A8, CSGALNACT2, MIMS2, SERTAD4, ACVR2B, DHDDS, SEPTIN11, CCAR2, CDK14, FAM219B, H2AX, NPTX1, ZMIZ1, SOCS5, RIBC1, SEMA4C,
ENC1, GRID1, PAN3, ASXL3, ARRB1, UBE2Q1, USP47, MARCKS, SCRN1, WDR55, RIMS4, MAP2K7, SMC6, PSD2, AFF1, NOVA1, CACUL1, RAD18, CABLES2, THAP1, LIMK1, JMJD8, ZNF292, FBXO46, VPS37A,
SPRED1, SCRT1, PHF20, DENND1A, SPEG, SOX9, GPR3, RASSF8, NR3C1, GM2A, KIF26A, PDK1, SIM1, TMEM40, LRP5L, PRPF40A, VDAC2, FOSL2, ARGLU1, DTX4, PHF5A, PSD, KDM5C, COTL1, CLMP,
ROCK2, RBPJ, DVL2, IPMK, HMGA1, AMIGO1, IPO8, GBA1, LHX1, IER5L, CHMP7, HTRA2, PPARGC1B, RELN, FRMD4A, BPNT2, POPDC1, TENT4B, MGAT5B, PROX1, JMJD1C, CBFA2T2, SLC38A1, SZRD1, NTM,
ID3, KAT6B, ADGRL3, PTGFRN, MAPK10, STK26, NUP188, FBXO41, DENND6A, ZC3H7B, MAML1, SYNGR2, GLTP, GPHN, FCMR, AHDC1, CTD-2207O23.12, HAUS5, SFMBT2, UNC5A

Score weaker than -0.2, or not scored (201):
ACVR2A, ADAMTS5, ADAMTSL3, AHCYL2, AMER1, ANKFY1, ARFGEF2, ARFGEF3, ARHGAP35, ARHGEF40, ARPC2, ASXL2, ATG7, AZGP1, B3GNT4, BACE2, BCL9L, BRPF3, BYSL, C17orf85, C19H19orf25, C19orf66, CACNA2D1, CADM1, CALML4,
CAMTA2, CASTOR2, CBX5, CCNL2, CCNP, CDK19, CELSR3, CHD6, CNOT6L, CPEB4, CREB1, CTIF, CTSH, CYB5R1, DCX, DEPDC5, DLG3, DMRT2, DNAAF19, DNMT3A, EBF1, EBF2, EDC3, EGFR, ENG,
ENOX2, ERBB4, ERP44, ESS2, EXT1, FADS1, FGF10, FIGN, FOSB, FOXD1, FOXE1, FRMPD3, GABRB1, GAPT, GAS7, GATAD2B, GGCX, GID4, GINS2, GK5, GMPPB, GRHPR, GRIN2B, HDAC4, HIPK1,
HIPK3, HNF4A, ILDR2, KAT6A, KCNH1, KCNK15, KIAA1217, KIAA1958, KIF21B, KPNA3, KREMEN1, LCOR, LGI4, LIMCH1, LIMS1, LMAN2L, LMTK2, LNPEP, LOC710270, LONRF3, MARK2, MEGF11, MEX3A, MFSD6, MICAL3,
MINK1, MLXIP, MMAB, MOGS, MPRIP, MRAS, MSH6, MTCL3, MTF2, MTUS2, MXD1, MXD4, MYO1C, NFAT5, NIPBL, NLGN2, NOVA2, NSUN3, ONECUT2, OSBP2, PACS1, PARP2, PATZ1, PCNX, PER1,
PHB2, PHF21A, PIGG, PITPNM3, PMVK, PPM1A, PPM1L, PPP1R3F, PRDX6, PRMT7, PRP4K, PSTPIP1, PTPN4, PXMP4, RAB11A, RAB22A, RGMA, RIMKLA, RIMS3, RNF126, RNF150, ROBO1, RP11-315D16.2, RP11-644F5.10, RP5-850E9.3,
RSF1, SATB1, SCAI, SCN8A, SEMA6A, SESN3, SETD6, SFMBT1, SFRP1, SGSM2, SIM2, SLC25A26, SMG1, SMURF1, SNIP1, SNTB2, SNX30, SOX5, SRGAP3, ST3GAL2, STAG1, STK16, SV2A, TAOK1, TBL3,
TCF12, TEAD1, TENM4, THRA, TJP1, TMEM132C, TNRC6B, TRPC5, TRPS1, TRUB2, TSPAN31, TSR1, UBE2R2, UBP1, USP14, USP49, VGLL3, YARS2, YWHAH, ZBTB20, ZEB2, ZER1, ZKSCAN4, ZNF148, ZNF746,
ZNRD2
